Phytoene biosynthesis in Frankia casuarinae

Class: Carotenoid biosynthesis. Proteins placed by automatic annotation (unreviewed entries).

Other members. Genes: Francci3_1383 (Q2JD82), Francci3_0820 (Q2JET8)
